Organism: Zea mays B97
Source: MaizeGDB_E2P2_B97 E2P2 pathway table (computationally predicted pathway/genome database)

Reaction steps:
1. ammonium + L-glutamate + ATP => H+ + L-glutamine + ADP + phosphate (EC 6.3.1.2)
   enzyme: glutamine synthetase, encoded by Zm00018ab009410, Zm00018ab049330, Zm00018ab057240, Zm00018ab197640, Zm00018ab263830, Zm00018ab418540, Zm00018ab454060
2. L-glutamine + 2-oxoglutarate + NADH + H+ => 2 L-glutamate + NAD+ (EC 1.4.1.14)
   enzyme: glutamate synthase (NADH), encoded by Zm00018ab026830, Zm00018ab041330, Zm00018ab065170, Zm00018ab161770, Zm00018ab171790, Zm00018ab186340, Zm00018ab234750, Zm00018ab292980, Zm00018ab294320, Zm00018ab309350, Zm00018ab378110

Genes (18): Zm00018ab009410, Zm00018ab049330, Zm00018ab057240, Zm00018ab197640, Zm00018ab263830, Zm00018ab418540, Zm00018ab454060, Zm00018ab026830, Zm00018ab041330, Zm00018ab065170, Zm00018ab161770, Zm00018ab171790, Zm00018ab186340, Zm00018ab234750, Zm00018ab292980, Zm00018ab294320, Zm00018ab309350, Zm00018ab378110

This is the pathway ammonia assimilation cycle I

Identifier: PWY-6963
Synonyms: GS/GOGAT pathway
Pathway class: Ammonia Assimilation
Sub-pathways: L-glutamine biosynthesis I; L-glutamate biosynthesis IV
Evidence in the reference record: computational

Summary (from the reference record of this pathway):
The primary nitrogen assimilation routes in photosynthetic eukaryotes and prokaryotes are nitrogen fixation, nitrate assimilation, and ammonia assimilation. Ammonia is liberated by photorespiration, protein and amino acid metabolism, and the breakdown of nitrogen transport compounds. The rate of ammonia generation during photorespiration is about 10 times the rate of nitrate assimilation. The ammonia released from photorespiration is immediately re-assimilated via the ammonia assimilation cycle. The net result of this cycle is the conversion of one molecule of ammonia to one molecule of glutamate at the expense of one ATP molecule. The pathway includes two steps catalyzed by glutamine synthetase (GS) and glutamate synthase (also known as glutamine oxoglutarate aminotansferase or GOGAT), and thus is often referred to as the GS/GOGAT pathway. Two types of GOGAT are known in photosynthetic organisms - NADH-dependent, and ferredoxin-dependent. NADH-GOGAT is found in the nucleus of vascular plants, fungi, and diatoms. The ferredoxin-dependent enzyme is only found in Cyanobacteria and photosynthetic eukaryotes (see ammonia assimilation cycle II). An NADPH-dependent version of GOGAT is found in non-photosynthetic bacteria and archaea (see ammonia assimilation cycle III).
